One subsystem of EMBL GEMs Streptomyces kebangsaanensis SUK12, a genome-scale metabolic model of Streptomyces kebangsaanensis SUK12: 6 reactions and 3 genes.
The model file names no subsystems; reactions are grouped by the subsystem or pathway that their identifiers have in BiGG, VMH, KEGG or MetaCyc, so a group may be only a fragment of its pathway.

reaction | equation | compartment | EC | gene rule | PMID
Alpha-glucuronidase, de-branching xylan | H2O + Xylan (4 backbone units, 1 glcur side chain) <=> D-Glucuronate + Xylotetraose | cytosol | - | - | -
Exo-xylosidase | 3 H2O + Xylotetraose <=> 4 D-Xylose | cytosol | - | WP_073946012.1 or WP_073948324.1 | -
Exo-xylosidase | 2 H2O + Xylotriose <=> 3 D-Xylose | cytosol | - | WP_073946012.1 or WP_073948324.1 | -
Exo-xylosidase | H2O + Xylobiose <=> 2 D-Xylose | cytosol | - | WP_073946012.1 or WP_073948324.1 | -
Xylanase (endo-acting) (extracellular) | H2O + Xylan (12 backbone units, 3 glcur side chain) => Xylan (4 backbone units, 1 glcur side chain) + Xylan (8 backbone units, 2 glcur side chain) | extracellular space | - | WP_073947424.1 | -
Xylanase (endo-acting) (extracellular) | H2O + Xylan (8 backbone units, 2 glcur side chain) => 2 Xylan (4 backbone units, 1 glcur side chain) | extracellular space | - | WP_073947424.1 | -

Genes: WP_073947424.1, WP_073946012.1, WP_073948324.1

Subsystem: Xylan Metabolism